Carbapenem biosynthesis - Paludisphaera borealis
KEGG pathway pbor00332
Organism: Paludisphaera borealis (Prokaryotes > Bacteria > Planctomycetota > Paludisphaera)
Genes are placed on KEGG's reference pathway by orthology. The organism may not use every step.
Class: Metabolism > Biosynthesis of other secondary metabolites

Reactions
* L-Glutamate => L-Glutamyl 5-phosphate. ATP + L-Glutamate <=> ADP + L-Glutamyl 5-phosphate (R00239, EC 2.7.2.11). Catalysed by glutamate 5-kinase: proB (BSF38_01218).
* L-Glutamyl 5-phosphate => L-Glutamate 5-semialdehyde. L-Glutamate 5-semialdehyde + Orthophosphate + NADP+ <=> L-Glutamyl 5-phosphate + NADPH + H+ (R03313, EC 1.2.1.41). Catalysed by glutamate-5-semialdehyde dehydrogenase: proA (BSF38_01511).
